# Casp7
Organism: Mus musculus (translated from human by orthology)
Modification: cleavage
Protein name: Caspase-7

Substrates and sites (the sources may list a subunit or partner of the modifying enzyme):
1. Gas2: Asp279 [HPRD; PMID 1056466, 10564664]
2. Max: Asp126 [HPRD; PMID 11535131]; Asp135 [HPRD; PMID 11535131]
3. Psen1: Asp345 [HPRD, SIGNOR; PMID 10069390]